Organism: Calocera cornea HHB12733. Proteins placed by automatic annotation (unreviewed entries).

Sub-pathway: 5-amino-1-(5-phospho-D-ribosyl)imidazole from N(2)-formyl-N(1)-(5-phospho-D-ribosyl)glycinamide
Step 1 of 2: phosphoribosylformylglycinamidine synthase (EC 6.3.5.3). Genes: CALCODRAFT_463461 (A0A165JMB3)
  N(2)-formyl-N(1)-(5-phospho-beta-D-ribosyl)glycinamide + L-glutamine + ATP + H2O = 2-formamido-N(1)-(5-O-phospho-beta-D-ribosyl)acetamidine + L-glutamate + ADP + phosphate + H(+) [RHEA:17129]
Step 2 of 2: phosphoribosylformylglycinamidine cyclo-ligase (EC 6.3.3.1); phosphoribosylamine--glycine ligase (EC 6.3.4.13). Genes: CALCODRAFT_499078 (A0A165EJV5)
  2-formamido-N(1)-(5-O-phospho-beta-D-ribosyl)acetamidine + ATP = 5-amino-1-(5-phospho-beta-D-ribosyl)imidazole + ADP + phosphate + H(+) [RHEA:23032]
  5-phospho-beta-D-ribosylamine + glycine + ATP = N(1)-(5-phospho-beta-D-ribosyl)glycinamide + ADP + phosphate + H(+) [RHEA:17453]

Sub-pathway: 5-amino-1-(5-phospho-D-ribosyl)imidazole-4-carboxylate from 5-amino-1-(5-phospho-D-ribosyl)imidazole (carboxylase route)
Step 1 of 1: phosphoribosylaminoimidazole carboxylase (EC 4.1.1.21). Genes: CALCODRAFT_477314 (A0A165CS82)
  5-amino-1-(5-phospho-D-ribosyl)imidazole-4-carboxylate + H(+) = 5-amino-1-(5-phospho-beta-D-ribosyl)imidazole + CO2 [RHEA:10792]

Sub-pathway: 5-amino-1-(5-phospho-D-ribosyl)imidazole-4-carboxamide from 5-amino-1-(5-phospho-D-ribosyl)imidazole-4-carboxylate
Step 2 of 2: adenylosuccinate lyase (EC 4.3.2.2). Genes: CALCODRAFT_494423 (A0A165H6S3)
  N(6)-(1,2-dicarboxyethyl)-AMP = fumarate + AMP [RHEA:16853]
  (2S)-2-[5-amino-1-(5-phospho-beta-D-ribosyl)imidazole-4-carboxamido]succinate = 5-amino-1-(5-phospho-beta-D-ribosyl)imidazole-4-carboxamide + fumarate [RHEA:23920]

Sub-pathway: IMP from 5-formamido-1-(5-phospho-D-ribosyl)imidazole-4-carboxamide
Step 1 of 1: IMP cyclohydrolase (EC 3.5.4.10); phosphoribosylaminoimidazolecarboxamide formyltransferase (EC 2.1.2.3). Genes: CALCODRAFT_501582 (A0A165DK46)
  IMP + H2O = 5-formamido-1-(5-phospho-D-ribosyl)imidazole-4-carboxamide [RHEA:18445]
  (6R)-10-formyltetrahydrofolate + 5-amino-1-(5-phospho-beta-D-ribosyl)imidazole-4-carboxamide = 5-formamido-1-(5-phospho-D-ribosyl)imidazole-4-carboxamide + (6S)-5,6,7,8-tetrahydrofolate [RHEA:22192]

Sub-pathway: N(1)-(5-phospho-D-ribosyl)glycinamide from 5-phospho-alpha-D-ribose 1-diphosphate
Step 1 of 2: amidophosphoribosyltransferase (EC 2.4.2.14). Genes: CALCODRAFT_494204 (A0A165H7S0)
  5-phospho-beta-D-ribosylamine + L-glutamate + diphosphate = 5-phospho-alpha-D-ribose 1-diphosphate + L-glutamine + H2O [RHEA:14905]

Not placed at a step:
Other members. Genes: CALCODRAFT_445324 (A0A165K9C6)

Pathway: IMP biosynthesis via de novo pathway (purine metabolism) in Calocera cornea HHB12733.
